Organism: Chara braunii
Source: MapMan bin assignment (PLAZA 5.0)

Genes assigned to this bin (1):
- CBR_g51515

MapMan bin: Coenzyme metabolism > chlorophyll metabolism > chlorophyll catabolism > 7-hydroxymethyl chlorophyll(ide) a reductase (HCAR)
Identifier: 7.13.2.3
Parent bin: Coenzyme metabolism > chlorophyll metabolism > chlorophyll catabolism
